Cell wall organisation > cutin and suberin > cuticular lipid formation > acyl-reduction pathway > wax ester synthase and diacylglycerol acyltransferase
Setaria italica, MapMan bin assignment (PLAZA 5.0)

Identifier: 21.9.1.6.2
Parent bin: Cell wall organisation > cutin and suberin > cuticular lipid formation > acyl-reduction pathway

Genes assigned to this bin (6):
Seita.5G271700, Seita.5G332500, Seita.8G209100, Seita.3G152100, Seita.2G020900, Seita.9G398600
